Organism: Amphiprion ocellaris. Proteins placed by automatic annotation (unreviewed entries).

Sub-pathway: glutaryl-CoA from L-lysine
Step 1 of 6: saccharopine dehydrogenase (NADP(+), L-lysine-forming) (EC 1.5.1.8); saccharopine dehydrogenase (NAD(+), L-glutamate-forming) (EC 1.5.1.9). Genes: AASS (A0A3Q1CQH1)
  L-saccharopine + NADP(+) + H2O = L-lysine + 2-oxoglutarate + NADPH + H(+) [RHEA:19373]
  L-saccharopine + NAD(+) + H2O = (S)-2-amino-6-oxohexanoate + L-glutamate + NADH + H(+) [RHEA:24520]

Not placed at a step:
Other members. Genes: DLST (A0A3Q1AIB1)

Pathway: L-lysine degradation via saccharopine pathway (amino-acid degradation) in Amphiprion ocellaris.
